LPS lipid A biosynthesis in Rothia terrae

Class: Bacterial outer membrane biogenesis. Proteins placed by automatic annotation (unreviewed entries).

Member: glucosamine-1-phosphate N-acetyltransferase (EC 2.3.1.157); UDP-N-acetylglucosamine diphosphorylase (EC 2.7.7.23). Genes: glmU (IDM49_08905, A0A7H2BGW5)
  alpha-D-glucosamine 1-phosphate + acetyl-CoA = N-acetyl-alpha-D-glucosamine 1-phosphate + CoA + H(+) [RHEA:13725]
  N-acetyl-alpha-D-glucosamine 1-phosphate + UTP + H(+) = UDP-N-acetyl-alpha-D-glucosamine + diphosphate [RHEA:13509]
